Terpenoid backbone biosynthesis - Poecilia mexicana (shortfin molly)
KEGG pathway pmei00900
Organism: Poecilia mexicana (shortfin molly) (Eukaryotes > Animals > Fishes > other Teleostei)
Derived from the reference map by orthology, which does not show that the pathway is active here.
Class: Metabolism > Metabolism of terpenoids and polyketides

Terpenoids, also known as isoprenoids, are a large class of natural products consisting of isoprene (C5) units. There are two biosynthetic pathways, the mevalonate pathway and the non-mevalonate pathway or the MEP/DOXP pathway, for the terpenoid building blocks: isopentenyl diphosphate (IPP) and dimethylallyl diphosphate (DMAPP). The action of prenyltransferases then generates higher-order building blocks: geranyl diphosphate (GPP), farsenyl diphosphate (FPP), and geranylgeranyl diphosphate (GGPP), which are the precursors of monoterpenoids (C10), sesquiterpenoids (C15), and diterpenoids (C20), respectively. Condensation of these building blocks gives rise to the precursors of sterols (C30) and carotenoids (C40). The MEP/DOXP pathway is absent in higher animals and fungi, but in green plants the MEP/DOXP and mevalonate pathways co-exist in separate cellular compartments. The MEP/DOXP pathway, operating in the plastids, is responsible for the formation of essential oil monoterpenes and linalyl acetate, some sesquiterpenes, diterpenes, and carotenoids and phytol. The mevalonate pathway, operating in the cytosol, gives rise to triterpenes, sterols, and most sesquiterpenes.

[C5 isoprenoid biosynthesis, mevalonate pathway (module M00095, complete in this genome)]
(1) Acetyl-CoA <=> Acetoacetyl-CoA. 2 Acetyl-CoA <=> CoA + Acetoacetyl-CoA (R00238, EC 2.3.1.9). Catalysed by acetyl-CoA C-acetyltransferase: acat1 (106926301), acat2 (106920694).
(2) Acetoacetyl-CoA + Acetyl-CoA => (S)-3-Hydroxy-3-methylglutaryl-CoA. (S)-3-Hydroxy-3-methylglutaryl-CoA + CoA <=> Acetyl-CoA + H2O + Acetoacetyl-CoA (R01978, EC 2.3.3.10). Catalysed by hydroxymethylglutaryl-CoA synthase: hmgcs1 (106929961).
(3) (S)-3-Hydroxy-3-methylglutaryl-CoA => (R)-Mevalonate. (R)-Mevalonate + CoA + 2 NADP+ <=> (S)-3-Hydroxy-3-methylglutaryl-CoA + 2 NADPH + 2 H+ (R02082, EC 1.1.1.34). Catalysed by hydroxymethylglutaryl-CoA reductase (NADPH): 106912233, 106910235, 106928741.
(4) (R)-Mevalonate => (R)-5-Phosphomevalonate. ATP + (R)-Mevalonate <=> ADP + (R)-5-Phosphomevalonate (R02245, EC 2.7.1.36). Catalysed by mevalonate kinase: mvk (106918418).
(5) (R)-5-Phosphomevalonate => (R)-5-Diphosphomevalonate. ATP + (R)-5-Phosphomevalonate <=> ADP + (R)-5-Diphosphomevalonate (R03245, EC 2.7.4.2). Catalysed by phosphomevalonate kinase: pmvk (106932707).
(6) (R)-5-Diphosphomevalonate => Isopentenyl diphosphate. ATP + (R)-5-Diphosphomevalonate <=> ADP + Orthophosphate + Isopentenyl diphosphate + CO2 (R01121, EC 4.1.1.33). Catalysed by diphosphomevalonate decarboxylase: mvda (106924097).
(7) Isopentenyl diphosphate <=> Dimethylallyl diphosphate (R01123, EC 5.3.3.2). Catalysed by isopentenyl-diphosphate Delta-isomerase: idi1 (106914580).

[C10-C20 isoprenoid biosynthesis, non-plant eukaryotes (module M00367, complete in this genome)]
(1) Dimethylallyl diphosphate + Isopentenyl diphosphate => Geranyl diphosphate. Dimethylallyl diphosphate + Isopentenyl diphosphate <=> Diphosphate + Geranyl diphosphate (R01658, EC 2.5.1.1). Catalysed by farnesyl diphosphate synthase: fdps (106917904); geranylgeranyl diphosphate synthase, type III: ggps1 (106930330).
(2) Geranyl diphosphate + Isopentenyl diphosphate => trans,trans-Farnesyl diphosphate. Geranyl diphosphate + Isopentenyl diphosphate <=> Diphosphate + trans,trans-Farnesyl diphosphate (R02003, EC 2.5.1.10). Catalysed by farnesyl diphosphate synthase: fdps; geranylgeranyl diphosphate synthase, type III: ggps1.
(3) trans,trans-Farnesyl diphosphate + Isopentenyl diphosphate => Geranylgeranyl diphosphate. trans,trans-Farnesyl diphosphate + Isopentenyl diphosphate <=> Diphosphate + Geranylgeranyl diphosphate (R02061, EC 2.5.1.29). Catalysed by geranylgeranyl diphosphate synthase, type III: ggps1.

[Further reactions]
trans,trans-Farnesyl diphosphate => ditrans,polycis-Polyprenyl diphosphate. trans,trans-Farnesyl diphosphate + n Isopentenyl diphosphate <=> ditrans,polycis-Polyprenyl diphosphate + n Diphosphate (R05556, EC 2.5.1.87). Catalysed by ditrans,polycis-polyprenyl diphosphate synthase: dhdds (106916561); dehydrodolichyl diphosphate syntase complex subunit NUS1: nus1 (106929433).
trans,trans-Farnesyl diphosphate => all-trans-Decaprenyl diphosphate. trans,trans-Farnesyl diphosphate + 7 Isopentenyl diphosphate <=> all-trans-Decaprenyl diphosphate + 7 Diphosphate (R09249, EC 2.5.1.91). Catalysed by decaprenyl-diphosphate synthase subunit 1: pdss1 (106923950); decaprenyl-diphosphate synthase subunit 2: pdss2 (106922930).
trans,trans-Farnesyl diphosphate => S-Farnesyl protein. trans,trans-Farnesyl diphosphate + Protein-cysteine <=> S-Farnesyl protein + Diphosphate (R09844, EC 2.5.1.58). Catalysed by protein farnesyltransferase subunit beta: fntb (106932454); protein farnesyltransferase/geranylgeranyltransferase type-1 subunit alpha: fnta (106921462).
S-Farnesyl protein => Protein C-terminal S-farnesyl-L-cysteine. S-Farnesyl protein + H2O <=> Protein C-terminal S-farnesyl-L-cysteine + Peptide (R09845, EC 3.4.24.84). Catalysed by STE24 endopeptidase: zmpste24 (106929841); intramembrane prenyl-peptidase: rce1a (106917265).
Protein C-terminal S-farnesyl-L-cysteine => Protein C-terminal S-farnesyl-L-cysteine methyl ester. S-Adenosyl-L-methionine + Protein C-terminal S-farnesyl-L-cysteine <=> S-Adenosyl-L-homocysteine + Protein C-terminal S-farnesyl-L-cysteine methyl ester (R04496, EC 2.1.1.100). Catalysed by protein-S-isoprenylcysteine O-methyltransferase: icmt (106931530).
Farnesylcysteine => 2-trans,6-trans-Farnesal. Farnesylcysteine + Oxygen + H2O <=> 2-trans,6-trans-Farnesal + L-Cysteine + Hydrogen peroxide (R09562, EC 1.8.3.5, 1.8.3.6). Catalysed by prenylcysteine oxidase / farnesylcysteine lyase: pcyox1l (106907593), pcyox1 (106927958).

[Compounds on the reference map, across all species]
Pyruvate; Acetyl-CoA; D-Glyceraldehyde 3-phosphate; Isopentenyl diphosphate; Dimethylallyl diphosphate; Acetoacetyl-CoA; Geranyl diphosphate; Geranylgeranyl diphosphate; (S)-3-Hydroxy-3-methylglutaryl-CoA; (R)-Mevalonate; trans,trans-Farnesyl diphosphate; (R)-5-Phosphomevalonate; (2E,6E)-Farnesol; (R)-5-Diphosphomevalonate; all-trans-Hexaprenyl diphosphate; cis-1,4-Polyisoprene; 2-trans,6-trans-Farnesal; all-trans-Nonaprenyl diphosphate; all-trans-Octaprenyl diphosphate; all-trans-Heptaprenyl diphosphate; Protein C-terminal S-farnesyl-L-cysteine; di-trans,poly-cis-Undecaprenyl diphosphate; Protein C-terminal S-farnesyl-L-cysteine methyl ester; Phytyl diphosphate; ditrans,polycis-Polyprenyl diphosphate; Polyprenol; 2-C-Methyl-D-erythritol 4-phosphate; 4-(Cytidine 5'-diphospho)-2-C-methyl-D-erythritol; 2-Phospho-4-(cytidine 5'-diphospho)-2-C-methyl-D-erythritol; 1-Deoxy-D-xylulose 5-phosphate; 2-C-Methyl-D-erythritol 2,4-cyclodiphosphate; 1-Hydroxy-2-methyl-2-butenyl 4-diphosphate; Isoprene; 2-cis,6-trans-Farnesyl diphosphate; all-trans-Decaprenyl diphosphate; trans,octacis-Decaprenyl diphosphate; Farnesylcysteine; 2-cis,6-cis-Farnesyl diphosphate; tritrans,heptacis-Undecaprenyl diphosphate; trans,polycis-Polyprenyl diphosphate; S-Farnesyl protein; trans,trans-Farnesyl phosphate; Isopentenyl phosphate; (R)-Mevalonate 3-phosphate; (R)-Mevalonate 3,5-bisphosphate; trans-Anhydromevalonate 5-phosphate

[Modules complete in this genome]
C10-C20 isoprenoid biosynthesis, non-plant eukaryotes (M00367)
C5 isoprenoid biosynthesis, mevalonate pathway (M00095)

[Related pathways]
Glycolysis / Gluconeogenesis; Steroid biosynthesis; Ubiquinone and other terpenoid-quinone biosynthesis; Cysteine and methionine metabolism; N-Glycan biosynthesis
